Biosynthesis of various plant secondary metabolites - Xanthomonas cucurbitae
KEGG pathway xcz00999
Organism: Xanthomonas cucurbitae (Prokaryotes > Bacteria > other Gammaproteobacteria > Xanthomonas)
Derived from the reference map by orthology, which does not show that the pathway is active here.
Only part of this genome's gene assignments is listed here.
Class: Metabolism > Biosynthesis of other secondary metabolites

## Reactions
- L-Methionine => S-Adenosyl-L-methionine. Orthophosphate + Diphosphate + S-Adenosyl-L-methionine <=> ATP + L-Methionine + H2O (R00177, EC 2.5.1.6). Catalysed by S-adenosylmethionine synthetase: EBN15_03115.
- cis-beta-D-Glucosyl-2-hydroxycinnamate => cis-2-Hydroxycinnamate. cis-beta-D-Glucosyl-2-hydroxycinnamate + H2O <=> cis-2-Hydroxycinnamate + D-Glucose (R04998, EC 3.2.1.21). Catalysed by beta-glucosidase: EBN15_13435, EBN15_18135, EBN15_19620.
- 3-Dehydroshikimate => 3,5-Dehydroshikimate. 3-Dehydroshikimate + NADP+ <=> 3,5-Dehydroshikimate + NADPH + H+ (R12885, EC 1.1.1.25). Catalysed by shikimate dehydrogenase: EBN15_18780.
